Pyridoxal 5'-phosphate biosynthesis in Actinotalea ferrariae CF5-4

Class: Cofactor biosynthesis. Proteins placed by automatic annotation (unreviewed entries).

Member: pyridoxal 5'-phosphate synthase (glutamine hydrolyzing) (EC 4.3.3.6). Genes: pdxS (N866_10515, A0A021VWR6)
  aldehydo-D-ribose 5-phosphate + D-glyceraldehyde 3-phosphate + L-glutamine = pyridoxal 5'-phosphate + L-glutamate + phosphate + 3 H2O + H(+) [RHEA:31507]
Member: pyridoxal 5'-phosphate synthase (glutamine hydrolyzing) (EC 4.3.3.6); glutaminase (EC 3.5.1.2). Genes: pdxT (N866_10255, A0A021VWU7)
  aldehydo-D-ribose 5-phosphate + D-glyceraldehyde 3-phosphate + L-glutamine = pyridoxal 5'-phosphate + L-glutamate + phosphate + 3 H2O + H(+) [RHEA:31507]
  L-glutamine + H2O = L-glutamate + NH4(+) [RHEA:15889]
